A KEGG organism pathway
Organism: Streptomyces yangpuensis (Prokaryotes > Bacteria > Actinomycetota > Streptomyces)
Projected from a reference pathway through KEGG orthologs, so not all of it need apply to this organism.

[Reaction sequence 1]
1) Propanoyl-CoA => (S)-Methylmalonyl-CoA. ATP + Propanoyl-CoA + HCO3- <=> ADP + Orthophosphate + (S)-Methylmalonyl-CoA (R01859, EC 6.4.1.3). Catalysed by acetyl-CoA/propionyl-CoA/long-chain acyl-CoA carboxylase, biotin carboxylase, biotin carboxyl carrier protein: NRK68_21145; propionyl-CoA/long-chain acyl-CoA carboxylase carboxyl transferase subunit: NRK68_21170; acyl-CoA carboxylase epsilon subunit: NRK68_21165.
2) (S)-Methylmalonyl-CoA <=> (R)-Methylmalonyl-CoA. (R)-Methylmalonyl-CoA <=> (S)-Methylmalonyl-CoA (R02765, EC 5.1.99.1). Catalysed by methylmalonyl-CoA/ethylmalonyl-CoA epimerase: mce (NRK68_23620).
3) (R)-Methylmalonyl-CoA <=> Succinyl-CoA (R00833, EC 5.4.99.2). Catalysed by methylmalonyl-CoA mutase: scpA (NRK68_26240), mutA (NRK68_26245); methylmalonyl-CoA mutase, N-terminal domain: NRK68_20915.

[Further reactions]
- Propenoyl-CoA <=> 3-Hydroxypropionyl-CoA. 3-Hydroxypropionyl-CoA <=> Propenoyl-CoA + H2O (R03045, EC 4.2.1.17). Catalysed by enoyl-CoA hydratase: NRK68_23905; 3-hydroxyacyl-CoA dehydrogenase / enoyl-CoA hydratase / 3-hydroxybutyryl-CoA epimerase: NRK68_28555.
- 3-Oxopropanoate => Acetyl-CoA. 3-Oxopropanoate + CoA + NAD+ <=> Acetyl-CoA + CO2 + NADH + H+ (R00705, EC 1.2.1.18, 1.2.1.27). Catalysed by malonate-semialdehyde dehydrogenase (acetylating) / methylmalonate-semialdehyde dehydrogenase: NRK68_12170.
- 3-Oxopropanoate => Acetyl-CoA. 3-Oxopropanoate + CoA + NADP+ <=> Acetyl-CoA + CO2 + NADPH + H+ (R00706, EC 1.2.1.18). Catalysed by malonate-semialdehyde dehydrogenase (acetylating) / methylmalonate-semialdehyde dehydrogenase: NRK68_12170.
- (Z)-But-2-ene-1,2,3-tricarboxylate <=> (2S,3R)-3-Hydroxybutane-1,2,3-tricarboxylate. (2S,3R)-3-Hydroxybutane-1,2,3-tricarboxylate <=> (Z)-But-2-ene-1,2,3-tricarboxylate + H2O (R04425, EC 4.2.1.99). Catalysed by aconitate hydratase A / 2-methylisocitrate dehydratase: acnA (NRK68_26620).
- Propanoyl-CoA <=> Propionyladenylate. Propionyladenylate + CoA <=> AMP + Propanoyl-CoA (R00926, EC 6.2.1.1). Catalysed by acetyl-CoA synthetase: acsA (NRK68_01760), acs (NRK68_18340), NRK68_27620.
- Propionyladenylate <=> Propanoate. ATP + Propanoate <=> Diphosphate + Propionyladenylate (R01354, EC 6.2.1.1). Catalysed by acetyl-CoA synthetase: acsA, acs, NRK68_27620.
- Propanoate <=> Propanoyl-CoA. ATP + Propanoate + CoA <=> ADP + Orthophosphate + Propanoyl-CoA (R00920, EC 6.2.1.13). Catalysed by acetate---CoA ligase (ADP-forming): NRK68_14735.
- Propanoyl phosphate <=> Propanoyl-CoA. Propanoyl-CoA + Orthophosphate <=> Propanoyl phosphate + CoA (R00921, EC 2.3.1.8). Catalysed by phosphate acetyltransferase: pta (NRK68_23750).
- Thiamin diphosphate + 2-Oxobutanoate => 2-(alpha-Hydroxypropyl)thiamine diphosphate. 2-Oxobutanoate + Thiamin diphosphate <=> 2-(alpha-Hydroxypropyl)thiamine diphosphate + CO2 (R10996, EC 1.2.4.4). Catalysed by 2-oxoisovalerate dehydrogenase E1 component subunit alpha: pdhA (NRK68_17315), pdhA (NRK68_17390); 2-oxoisovalerate dehydrogenase E1 component subunit beta: NRK68_17320, NRK68_17395.
- 2-(alpha-Hydroxypropyl)thiamine diphosphate + Enzyme N6-(lipoyl)lysine <=> Enzyme N6-(S-propyldihydrolipoyl)lysine + Thiamin diphosphate (R10997, EC 1.2.4.4). Catalysed by 2-oxoisovalerate dehydrogenase E1 component subunit alpha: pdhA; 2-oxoisovalerate dehydrogenase E1 component subunit beta: NRK68_17320, NRK68_17395.
- Enzyme N6-(S-propyldihydrolipoyl)lysine => Enzyme N6-(dihydrolipoyl)lysine + Propanoyl-CoA. Propanoyl-CoA + Enzyme N6-(dihydrolipoyl)lysine <=> CoA + Enzyme N6-(S-propyldihydrolipoyl)lysine (R10998, EC 2.3.1.168). Catalysed by 2-oxoisovalerate dehydrogenase E2 component (dihydrolipoyl transacylase): NRK68_17325, NRK68_17400.
- Enzyme N6-(dihydrolipoyl)lysine => Enzyme N6-(lipoyl)lysine. Enzyme N6-(dihydrolipoyl)lysine + NAD+ <=> Enzyme N6-(lipoyl)lysine + NADH + H+ (R07618, EC 1.8.1.4). Catalysed by dihydrolipoyl dehydrogenase: lpdA (NRK68_09935).
- Propanoate <=> Propanoyl phosphate. ATP + Propanoate <=> ADP + Propanoyl phosphate (R01353, EC 2.7.2.1). Catalysed by acetate kinase: NRK68_23745.
- beta-Alanine <=> 3-Oxopropanoate. beta-Alanine + 2-Oxoglutarate <=> 3-Oxopropanoate + L-Glutamate (R00908, EC 2.6.1.19). Catalysed by 4-aminobutyrate aminotransferase: NRK68_27945; 4-aminobutyrate aminotransferase / (S)-3-amino-2-methylpropionate transaminase / 5-aminovalerate transaminase: gabT (NRK68_25030).
- Acetyl-CoA => Malonyl-CoA. ATP + Acetyl-CoA + HCO3- <=> ADP + Orthophosphate + Malonyl-CoA (R00742, EC 6.4.1.2). Catalysed by acetyl-CoA/propionyl-CoA/long-chain acyl-CoA carboxylase, biotin carboxylase, biotin carboxyl carrier protein: NRK68_21145.
- (S)-Methylmalonate semialdehyde => Propanoyl-CoA. (S)-Methylmalonate semialdehyde + CoA + NAD+ <=> Propanoyl-CoA + CO2 + NADH + H+ (R00935, EC 1.2.1.27). Catalysed by malonate-semialdehyde dehydrogenase (acetylating) / methylmalonate-semialdehyde dehydrogenase: NRK68_12170.
- Succinate <=> Succinyl-CoA. ATP + Succinate + CoA <=> ADP + Orthophosphate + Succinyl-CoA (R00405, EC 6.2.1.5). Catalysed by succinyl-CoA synthetase alpha subunit: sucD (NRK68_20700); succinyl-CoA synthetase beta subunit: sucC (NRK68_20695).

This pathway is Propanoate metabolism - Streptomyces yangpuensis.
KEGG pathway syan00640
Class: Metabolism > Carbohydrate metabolism

[Modules complete in this genome]
- Propanoyl-CoA metabolism, propanoyl-CoA => succinyl-CoA (M00741)
